Phenylalanine metabolism - Prunus dulcis (almond)
KEGG pathway pdul00360
Organism: Prunus dulcis (almond) (Eukaryotes > Plants > Eudicots > Rose family)
Projected from a reference pathway through KEGG orthologs, so not all of it need apply to this organism.
Only part of this genome's gene assignments is listed here.
Class: Metabolism > Amino acid metabolism

## Reactions
* 5-Carboxy-2-pentenoyl-CoA => (3S)-3-Hydroxyadipyl-CoA. 5-Carboxy-2-pentenoyl-CoA + H2O <=> (3S)-3-Hydroxyadipyl-CoA (R06942, EC 4.2.1.17). Catalysed by enoyl-CoA hydratase: 117616290.
* (3S)-3-Hydroxyadipyl-CoA => 3-Oxoadipyl-CoA. (3S)-3-Hydroxyadipyl-CoA + NAD+ <=> 3-Oxoadipyl-CoA + NADH + H+ (R06941, EC 1.1.1.157). Catalysed by 3-hydroxybutyryl-CoA dehydrogenase: 117624696.
* Phenylpyruvate <=> L-Phenylalanine. L-Phenylalanine + 2-Oxoglutarate <=> Phenylpyruvate + L-Glutamate (R00694, EC 2.6.1.1, 2.6.1.5, 2.6.1.9). Catalysed by aspartate aminotransferase, chloroplastic: 117614921; tyrosine aminotransferase: 117613186, 117623311, 117624312; histidinol-phosphate aminotransferase: 117632977, 117638337; aspartate aminotransferase, cytoplasmic: 117632986, 117632995; aspartate aminotransferase, mitochondrial: 117620826, 117620827; bifunctional aspartate aminotransferase and glutamate/aspartate-prephenate aminotransferase: 117631225.
* Phenylpyruvate => 2-Hydroxyphenylacetate. Phenylpyruvate + Oxygen <=> 2-Hydroxyphenylacetate + CO2 (R01372, EC 1.13.11.27). Catalysed by 4-hydroxyphenylpyruvate dioxygenase: 117621220.
* Phenylpyruvate <=> 2-Hydroxy-3-phenylpropenoate (R01378, EC 5.3.2.1). Catalysed by phenylpyruvate tautomerase: 117631785, 117632503.
* 2-Phenylacetamide => Phenylacetic acid. 2-Phenylacetamide + H2O <=> Phenylacetic acid + Ammonia (R02540, EC 3.5.1.4). Catalysed by amidase: 117632168, 117637387, 117637400, 117638778.
* L-Phenylalanine => trans-Cinnamate. L-Phenylalanine <=> trans-Cinnamate + Ammonia (R00697, EC 4.3.1.24). Catalysed by phenylalanine ammonia-lyase: 117617858, 117629967.
* L-Phenylalanine => Phenethylamine. L-Phenylalanine <=> Phenethylamine + CO2 (R00699, EC 4.1.1.28). Catalysed by aromatic-L-amino-acid/L-tryptophan decarboxylase: 117621945, 117624086, 117624087, 117624088, 117624265, 117624266, 117626583, 117631996, 117637095.
* Phenethylamine <=> Phenylacetaldehyde. Phenethylamine + Oxygen + H2O <=> Phenylacetaldehyde + Ammonia + Hydrogen peroxide (R02613, EC 1.4.3.21). Catalysed by primary-amine oxidase: 117614433, 117615478, 117627009, 117628093, 117635972, 117635983.
